Organism: Paracidovorax avenae ATCC 19860, genome GCF_000176855.2 (Betaproteobacteria); 12 of 12 orthologous groups of one pathway present.

- ArgA, N-acetylglutamate synthase (COG1246; EC 2.3.1.1): ACAV_RS13135 (WP_013595065.1, 448 aa), ACAV_RS16965 (WP_013595812.1, 166 aa)
  L-glutamate + acetyl-CoA = N-acetyl-L-glutamate + CoA + H(+)
- ArgJ, Glutamate N-acetyltransferase (ornithine transacetylase) (COG1364; EC 2.3.1.1;EC 2.3.1.35): ACAV_RS17850 (WP_013595985.1, 409 aa)
  L-glutamate + acetyl-CoA = N-acetyl-L-glutamate + CoA + H(+); N(2)-acetyl-L-ornithine + L-glutamate = N-acetyl-L-glutamate + L-ornithine
- ArgB, N-acetylglutamate kinase (COG0548; EC 2.7.2.8): ACAV_RS13135 (WP_013595065.1, 448 aa), ACAV_RS19885 (WP_013596373.1, 296 aa)
  N-acetyl-L-glutamate + ATP = N-acetyl-L-glutamyl 5-phosphate + ADP
- ArgC, N-acetyl-gamma-glutamylphosphate reductase (COG0002; EC 1.2.1.38): ACAV_RS22965 (WP_013596965.1, 310 aa)
  N-acetyl-L-glutamate 5-semialdehyde + phosphate + NADP(+) = N-acetyl-L-glutamyl 5-phosphate + NADPH + H(+)
- ArgD, Acetylornithine aminotransferase (COG0160; EC 2.6.1.11): ACAV_RS08520 (WP_013594162.1, 456 aa), ACAV_RS20995 (WP_013596592.1, 458 aa), ACAV_RS23875 (WP_013596456.1, 469 aa)
  N(2)-acetyl-L-ornithine + 2-oxoglutarate = N-acetyl-L-glutamate 5-semialdehyde + L-glutamate
- ArgD, Acetylornithine aminotransferase (COG4992; EC 2.6.1.11;EC 2.6.1.17): ACAV_RS05750 (WP_013593638.1, 398 aa)
  N(2)-acetyl-L-ornithine + 2-oxoglutarate = N-acetyl-L-glutamate 5-semialdehyde + L-glutamate; N-succinyl-(2S,6S)-2,6-diaminopimelate + 2-oxoglutarate = (S)-2-succinylamino-6-oxoheptanedioate + L-glutamate
- ArgE, Acetylornithine deacetylase (COG0624; EC 3.5.1.16): ACAV_RS01645 (WP_013592847.1, 430 aa), ACAV_RS03330 (WP_013593163.1, 387 aa), ACAV_RS04605 (WP_013593410.1, 419 aa), ACAV_RS05400 (WP_013593567.1, 411 aa), ACAV_RS05405 (WP_013593568.1, 593 aa), ACAV_RS12140 (WP_013594869.1, 508 aa), ACAV_RS12540 (WP_013594948.1, 461 aa), ACAV_RS13520 (WP_041829215.1, 389 aa), ACAV_RS16115 (WP_013595642.1, 392 aa), ACAV_RS23540 (WP_013597083.1, 417 aa), ACAV_RS23630 (WP_013597102.1, 492 aa)
  N(2)-acetyl-L-ornithine + H2O = L-ornithine + acetate
- CarA, Carbamoylphosphate synthase small subunit (COG0505; EC 6.3.5.5): ACAV_RS12830 (WP_013595005.1, 394 aa)
  hydrogencarbonate + L-glutamine + 2 ATP + H2O = carbamoyl phosphate + L-glutamate + 2 ADP + phosphate + 2 H(+)
- CarB, Carbamoylphosphate synthase large subunit (COG0458; EC 6.3.5.5): ACAV_RS12825 (WP_013595004.1, 1086 aa), ACAV_RS21335 (WP_041828841.1, 451 aa)
  hydrogencarbonate + L-glutamine + 2 ATP + H2O = carbamoyl phosphate + L-glutamate + 2 ADP + phosphate + 2 H(+)
- ArgF, Ornithine carbamoyltransferase (COG0078; EC 2.1.3.3): ACAV_RS05745 (WP_013593637.1, 309 aa)
  carbamoyl phosphate + L-ornithine = L-citrulline + phosphate + H(+)
- ArgG, Argininosuccinate synthase (COG0137; EC 6.3.4.5): ACAV_RS08880 (WP_013594231.1, 447 aa)
  L-citrulline + L-aspartate + ATP = 2-(N(omega)-L-arginino)succinate + AMP + diphosphate + H(+)
- ArgH, Argininosuccinate lyase (COG0165; EC 4.3.2.1): ACAV_RS08390 (WP_013594136.1, 500 aa), ACAV_RS12520 (WP_013594944.1, 856 aa), ACAV_RS15935 (WP_013595606.1, 485 aa), ACAV_RS15955 (WP_013595610.1, 533 aa)
  2-(N(omega)-L-arginino)succinate = fumarate + L-arginine

Pathway or system: Arginine biosynthesis.
